One subsystem of 52773.3 (emmamglass/PATHGENN), a genome-scale metabolic model of Schaalia meyeri: 5 reactions and 5 genes.
The model file names no subsystems; reactions are grouped by the subsystem or pathway that their identifiers have in BiGG, VMH, KEGG or MetaCyc, so a group may be only a fragment of its pathway.
Identifiers like amy:ADJ76_02345 are KEGG genes, often of other species, which seem to stand in for this genome's matching genes.

1. Cytosol Aminopeptidase, EC 3.4.11.1, 3.4.11.2, 3.4.11.23
   R-S-Cysteinylglycine + H2O ⇌ R-S-Alanine + Glycine  (cytosol)
   Genes: amy:ADJ76_02345 or amy:ADJ76_03100

2. L-cysteinylglycine dipeptidase, EC 3.4.11.1, 3.4.11.2, 3.4.11.23
   Cys-Gly + H2O ⇌ Glycine + L-Cysteine  (cytosol)
   Genes: amy:ADJ76_02345 or amy:ADJ76_03100

3. Gamma-Glutamylcysteine Synthetase, EC 6.3.2.2
   ATP + L-Glutamate + L-Cysteine → gamma-Glutamylcysteine + ADP + Phosphate + H+  (cytosol)
   Genes: amy:ADJ76_00610

4. GLUTATHIONE PEROXIDASE 6, EC 1.11.1.9
   H2O2 + 2 GSH → 2 H2O + Oxidized glutathione  (cytosol)
   Genes: lcu:PL11_001510

5. S-adenosylmethioninamine:cadaverine 3-aminopropyltransferase, EC 2.5.1.16
   Cadaverine + S-Adenosylmethioninamine ⇌ Aminopropylcadaverine + H+ + 5-Methylthioadenosine  (cytosol)
   Genes: parr:EOJ32_18195

Subsystem: Glutathione metabolism